Protoporphyrin-IX biosynthesis in Caballeronia sordidicola

Class: Porphyrin-containing compound metabolism. Proteins placed by automatic annotation (unreviewed entries).

Sub-pathway: 5-aminolevulinate from L-glutamyl-tRNA(Glu)
Step 1 of 2: glutamyl-tRNA reductase (EC 1.2.1.70). Genes: hemA (AWB64_05948, A0A158IC47), hemA (BSU04_16175, A0A226X2D2), hemA (PAMC26510_15830, A0A242MS72)
  (S)-4-amino-5-oxopentanoate + tRNA(Glu) + NADP(+) = L-glutamyl-tRNA(Glu) + NADPH + H(+) [RHEA:12344]
Step 2 of 2: glutamate-1-semialdehyde 2,1-aminomutase (EC 5.4.3.8). Genes: hemL (AWB64_00598, A0A158F0C1), hemL (BSU04_44950, A0A226WL95), hemL (PAMC26510_17815, A0A242MS36)
  (S)-4-amino-5-oxopentanoate = 5-aminolevulinate [RHEA:14265]

Sub-pathway: coproporphyrinogen-III from 5-aminolevulinate
Step 1 of 4: porphobilinogen synthase (EC 4.2.1.24). Genes: AWB64_05178 (A0A158HXR2), BSU04_23575 (A0A226WZD7), PAMC26510_30950 (A0A242M8N6)
  2 5-aminolevulinate = porphobilinogen + 2 H2O + H(+) [RHEA:24064]
Step 2 of 4: hydroxymethylbilane synthase (EC 2.5.1.61). Genes: hemC (AWB64_03763, A0A158GZG3), hemC (BSU04_44410, A0A226WMM1), hemC (PAMC26510_31485, A0A242M8R3)
  4 porphobilinogen + H2O = hydroxymethylbilane + 4 NH4(+) [RHEA:13185]
Step 4 of 4: uroporphyrinogen decarboxylase (EC 4.1.1.37). Genes: hemE (AWB64_01164, A0A158FDR6), hemE (BSU04_06385, A0A226X7W2), hemE (PAMC26510_06740, A0A242N7N6)
  uroporphyrinogen III + 4 H(+) = coproporphyrinogen III + 4 CO2 [RHEA:19865]

Sub-pathway: protoporphyrinogen-IX from coproporphyrinogen-III (AdoMet route)
Step 1 of 1: coproporphyrinogen dehydrogenase (EC 1.3.98.3). Genes: AWB64_00620 (A0A158F0G6), BSU04_44800 (A0A226WL62), PAMC26510_17715 (A0A242MS15)
  coproporphyrinogen III + 2 S-adenosyl-L-methionine = protoporphyrinogen IX + 2 5'-deoxyadenosine + 2 L-methionine + 2 CO2 [RHEA:15425]

Sub-pathway: protoporphyrinogen-IX from coproporphyrinogen-III (O2 route)
Step 1 of 1: coproporphyrinogen oxidase (EC 1.3.3.3). Genes: hemF (AWB64_00449, A0A158EYP6), hemF (BSU04_12175, A0A226X5T3), hemF (PAMC26510_01020, A0A242NAT1)
  coproporphyrinogen III + O2 + 2 H(+) = protoporphyrinogen IX + 2 CO2 + 2 H2O [RHEA:18257]

Sub-pathway: protoporphyrin-IX from protoporphyrinogen-IX
Step 1 of 1. Genes: AWB64_06069 (A0A158IEU0), BSU04_00055 (A0A226XD27), PAMC26510_12195 (A0A242MXA8)
  protoporphyrinogen IX + 3 A = protoporphyrin IX + 3 AH2 [RHEA:62000]
